Betaine biosynthesis via choline pathway in Yoonia litorea

Class: Amine and polyamine biosynthesis. Proteins placed by automatic annotation (unreviewed entries).

Sub-pathway: betaine aldehyde from choline (cytochrome c reductase route)
Step 1 of 1: choline dehydrogenase (EC 1.1.99.1). Genes: SAMN05444714_0569 (A0A1I6LIQ8)
  choline + A = betaine aldehyde + AH2 [RHEA:17433]

Not placed at a step:
Other members. Genes: betI (SAMN05444714_0566, A0A1I6LI61)
